Cobalamine/B12 biosynthesis in Symmachiella dynata Mal52

Genome GCF_007747995.1 (Planctomycetota); 3 of 24 orthologous groups present.

- CysG, Uroporphyrinogen-III C-methyltransferase (COG0007; EC 2.1.1.107): Mal52_RS23545 (WP_145378963.1, 507 aa)
- PduO, Cob(II)alamin adenosyltransferase (COG2096; EC 2.5.1.17): Mal52_RS28230 (WP_145380244.1, 190 aa)
- SirB, Sirohydrochlorin ferrochelatase (COG2138; EC 4.99.1.3): Mal52_RS17800 (WP_231962383.1, 126 aa)
Not found in this genome: CobF (COG2243), CobJ (COG1010), CobM (COG2875), CobK (COG2099), CobL (COG2241), CobL (COG2242), CobH (COG2082), CobB (COG1797), CobN (COG1429), CobT2 (COG4547), BtuR (COG2109), CobQ (COG1492), CbiB (COG1270), CobY (COG2266), CobU (COG2087), CobS (COG0368), CbiK (COG4822), CbiG (COG2073), CbiD (COG1903), CobT (COG2038), CbiZ (COG1865)
